A KEGG organism pathway
Organism: Spiroplasma chrysopicola (Prokaryotes > Bacteria > Mycoplasmatota > Spiroplasma)
Genes are placed on KEGG's reference pathway by orthology. The organism may not use every step.

Genes:
SCHRY_v1c09580: 5-formyltetrahydrofolate cyclo-ligase [K01934; EC 6.3.3.2]
dfrA (SCHRY_v1c03650): dihydrofolate reductase [K00287; EC 1.5.1.3]
glyA (SCHRY_v1c09750): serine hydroxymethyltransferase [K00600; EC 2.1.2.1]
thyA (SCHRY_v1c03640): thymidylate synthase [K00560; EC 2.1.1.45]

This pathway is Folate transport and metabolism - Spiroplasma chrysopicola.
KEGG pathway scr04981
Class: Organismal Systems > Digestive system
